# Lysine degradation - Carassius auratus (goldfish)
KEGG pathway caua00310
Organism: Carassius auratus (goldfish) (Eukaryotes > Animals > Fishes > Cypriniformes)
Genes are placed on KEGG's reference pathway by orthology. The organism may not use every step.
Class: Metabolism > Amino acid metabolism

Lysine degradation, lysine => saccharopine => acetoacetyl-CoA (module M00032, complete in this genome)
1) L-Lysine => N6-(L-1,3-Dicarboxypropyl)-L-lysine. N6-(L-1,3-Dicarboxypropyl)-L-lysine + NADP+ + H2O <=> L-Lysine + 2-Oxoglutarate + NADPH + H+ (R00716, EC 1.5.1.8). Catalysed by alpha-aminoadipic semialdehyde synthase: aass (113066967).
2) N6-(L-1,3-Dicarboxypropyl)-L-lysine <=> L-2-Aminoadipate 6-semialdehyde. N6-(L-1,3-Dicarboxypropyl)-L-lysine + NAD+ + H2O <=> L-Glutamate + L-2-Aminoadipate 6-semialdehyde + NADH + H+ (R02313, EC 1.5.1.9). Catalysed by alpha-aminoadipic semialdehyde synthase: aass.
3) L-2-Aminoadipate 6-semialdehyde => L-2-Aminoadipate. L-2-Aminoadipate 6-semialdehyde + NAD+ + H2O <=> L-2-Aminoadipate + NADH + H+ (R03102, EC 1.2.1.31). Catalysed by aldehyde dehydrogenase family 7 member A1: aldh7a1 (113109506). Alternatively: L-2-Aminoadipate 6-semialdehyde + NADP+ + H2O <=> L-2-Aminoadipate + NADPH + H+ (R03103, EC 1.2.1.31). Catalysed by aldehyde dehydrogenase family 7 member A1: aldh7a1.
4) L-2-Aminoadipate <=> 2-Oxoadipate. L-2-Aminoadipate + 2-Oxoglutarate <=> 2-Oxoadipate + L-Glutamate (R01939, EC 2.6.1.39). Catalysed by kynurenine/2-aminoadipate aminotransferase: 113073204, 113096639.
5) 2-Oxoadipate + Enzyme N6-(lipoyl)lysine => [Dihydrolipoyllysine-residue succinyltransferase] S-glutaryldihydrolipoyllysine. 2-Oxoadipate + Enzyme N6-(lipoyl)lysine <=> [Dihydrolipoyllysine-residue succinyltransferase] S-glutaryldihydrolipoyllysine + CO2 (R01940, EC 1.2.4.-). Catalysed by 2-oxoadipate dehydrogenase E1 component: dhtkd1 (113043697), 113066386. Alternatively: 2-Oxoadipate + Thiamin diphosphate <=> 4-Carboxy-1-hydroxybutyryl-ThPP + CO2 (R13166, EC 1.2.4.-). Catalysed by 2-oxoadipate dehydrogenase E1 component: dhtkd1, 113066386. Then: 4-Carboxy-1-hydroxybutyryl-ThPP + Enzyme N6-(lipoyl)lysine <=> [Dihydrolipoyllysine-residue succinyltransferase] S-glutaryldihydrolipoyllysine + Thiamin diphosphate (R13167, EC 1.2.4.-). Catalysed by 2-oxoadipate dehydrogenase E1 component: dhtkd1, 113066386.
6) [Dihydrolipoyllysine-residue succinyltransferase] S-glutaryldihydrolipoyllysine => Glutaryl-CoA. Glutaryl-CoA + Enzyme N6-(dihydrolipoyl)lysine <=> CoA + [Dihydrolipoyllysine-residue succinyltransferase] S-glutaryldihydrolipoyllysine (R02571, EC 2.3.1.61). Catalysed by 2-oxoglutarate dehydrogenase E2 component (dihydrolipoamide succinyltransferase): dlst (113060434), 113116932.
  Alternative to steps 5-6: 2-Oxoadipate => Glutaryl-CoA. 2-Oxoadipate + CoA + NAD+ <=> Glutaryl-CoA + CO2 + NADH + H+ (R01933, EC 1.2.1.-). Catalysed by dihydrolipoyl dehydrogenase: dld (113043389), 113066987; 2-oxoglutarate dehydrogenase E2 component (dihydrolipoamide succinyltransferase): dlst, 113116932; 2-oxoadipate dehydrogenase E1 component: dhtkd1, 113066386.
7) New starting compound: Enzyme N6-(dihydrolipoyl)lysine => Enzyme N6-(lipoyl)lysine. Enzyme N6-(dihydrolipoyl)lysine + NAD+ <=> Enzyme N6-(lipoyl)lysine + NADH + H+ (R07618, EC 1.8.1.4). Catalysed by dihydrolipoyl dehydrogenase: dld, 113066987.
8) From the product of step 6: Glutaryl-CoA => Crotonoyl-CoA. Glutaryl-CoA + Electron-transferring flavoprotein <=> Crotonoyl-CoA + Reduced electron-transferring flavoprotein + CO2 (R02488, EC 1.3.8.6). Catalysed by glutaryl-CoA dehydrogenase: 113050796, 113050893, 113091921.
9) Crotonoyl-CoA => (S)-3-Hydroxybutanoyl-CoA. (S)-3-Hydroxybutanoyl-CoA <=> Crotonoyl-CoA + H2O (R03026, EC 4.2.1.17). Catalysed by enoyl-CoA hydratase: echs1 (113056990), 113112716; enoyl-CoA hydratase / 3-hydroxyacyl-CoA dehydrogenase / 3,2-trans-enoyl-CoA isomerase: ehhadh (113108839); enoyl-CoA hydratase / long-chain 3-hydroxyacyl-CoA dehydrogenase: 113060497, hadhaa (113075076), hadhab (113117304).
10) (S)-3-Hydroxybutanoyl-CoA <=> Acetoacetyl-CoA. (S)-3-Hydroxybutanoyl-CoA + NAD+ <=> Acetoacetyl-CoA + NADH + H+ (R01975, EC 1.1.1.35). Catalysed by 3-hydroxyacyl-CoA dehydrogenase: 113044021, 113044057; enoyl-CoA hydratase / 3-hydroxyacyl-CoA dehydrogenase / 3,2-trans-enoyl-CoA isomerase: ehhadh.

Further reactions
  Acetoacetyl-CoA => Acetyl-CoA. 2 Acetyl-CoA <=> CoA + Acetoacetyl-CoA (R00238, EC 2.3.1.9). Catalysed by acetyl-CoA C-acetyltransferase: 113054509, 113062791, 113069601, 113110014, acat2 (113120792).
  L-Pipecolate => (S)-2,3,4,5-Tetrahydropyridine-2-carboxylate. L-Pipecolate + Oxygen <=> (S)-2,3,4,5-Tetrahydropyridine-2-carboxylate + Hydrogen peroxide (R02204, EC 1.5.3.7). Catalysed by sarcosine oxidase / L-pipecolate oxidase: pipox (113115045).
  Protein lysine => Procollagen 5-hydroxy-L-lysine. Protein lysine + 2-Oxoglutarate + Oxygen <=> Procollagen 5-hydroxy-L-lysine + Succinate + CO2 (R03376, EC 1.14.11.4). Catalysed by procollagen-lysine,2-oxoglutarate 5-dioxygenase 1: 113097228, 113107825; procollagen-lysine,2-oxoglutarate 5-dioxygenase 2: plod2 (113042247), 113065908; lysyl hydroxylase/galactosyltransferase/glucosyltransferase: plod3 (113041328).
  Procollagen 5-hydroxy-L-lysine => 5-(D-Galactosyloxy)-L-lysine-procollagen. UDP-alpha-D-galactose + Procollagen 5-hydroxy-L-lysine <=> UDP + 5-(D-Galactosyloxy)-L-lysine-procollagen (R03380, EC 2.4.1.50). Catalysed by collagen beta-1,O-galactosyltransferase: colgalt2a (113046437), 113051169, cercam (113054073), 113069895, 113074254, 113082413, 113095453, 113107964, 113109652, 113109659, 113114930; lysyl hydroxylase/galactosyltransferase/glucosyltransferase: plod3.
  L-Hydroxylysine => 5-Phosphooxy-L-lysine. GTP + L-Hydroxylysine <=> GDP + 5-Phosphooxy-L-lysine (R03378, EC 2.7.1.81). Catalysed by hydroxylysine kinase: hykk.2 (113039764).
  5-Phosphooxy-L-lysine => L-2-Aminoadipate 6-semialdehyde. 5-Phosphooxy-L-lysine + H2O <=> L-2-Aminoadipate 6-semialdehyde + Ammonia + Orthophosphate (R10270, EC 4.2.3.134). Catalysed by 5-phosphonooxy-L-lysine phospho-lyase: phykpl (113115075).
  Protein lysine => Protein N6-methyl-L-lysine. Protein lysine + S-Adenosyl-L-methionine <=> Protein N6-methyl-L-lysine + S-Adenosyl-L-homocysteine (R03875, EC 2.1.1.354, 2.1.1.355, 2.1.1.356, 2.1.1.357, 2.1.1.359, 2.1.1.360, 2.1.1.361, 2.1.1.364, 2.1.1.367, 2.1.1.370, 2.1.1.371, 2.1.1.60). Catalysed by [histone H3]-lysine9 N-methyltransferase (ecotropic virus integration site 1 protein): 113058632, 113078801, mecom (113114962); [histone H3]-lysine4 N-trimethyltransferase ASH1L: 113059914, 113116331, ash1l (113120006); [histone H3]-lysine4 N-trimethyltransferase MLL1: 113058440, kmt2a (113115076); [histone H3]-lysine4 N-trimethyltransferase MLL2: 113065480, 113070551; [histone H3]-lysine4 N-trimethyltransferase MLL3: 113038829, kmt2ca (113042173), 113046088, 113066129; [histone H3]-lysine4 N-trimethyltransferase MLL5: kmt2e (113048205), 113061806; [histone H3]-lysine9 N-trimethyltransferase SUV39H: 113080156, 113093937, 113107270, 113107584, 113107647; [histone H3]-lysine9 N-trimethyltransferase EHMT: 113038793, ehmt1a (113049308), 113064116, 113074244, 113119902, 113119918; [histone H3]-lysine4 N-trimethyltransferase SETD1: 113045528, setd1a (113047154), 113047180, 113054558, 113078041, 113097050, setd1ba (113110255); [histone H3]-lysine36 N-trimethyltransferase: 113060209, setd2 (113116306); [histone H3]-lysine36 N-dimethyltransferase NSD2: 113057066, 113057092, 113112843; [histone H3]-lysine4 N-dimethyltransferase / [histone H3]-lysine27 N-dimethyltransferase: nsd3 (113054245), 113109774; [histone H3]-lysine4/36 N-trimethyltransferase SMYD: 113048748, 113060630, smyd3 (113060721), smyd2b (113063504), smyd1a (113084607), 113102063, smyd1b (113106880), 113116905, smyd2a (113117250); [histone H3]-lysine79 N-trimethyltransferase: dot1l (113039587), 113064939, 113077116; [histone H4]-lysine20 N-methyltransferase SETD8: 113054712, 113085032, kmt5ab (113094229), 113110209; [histone H3]-lysine27 N-trimethyltransferase EZH2: ezh2 (113042268), 113066022; [histone H3]-lysine4 N-methyltransferase: setd7 (113091145), 113114054; [histone H3]-lysine9 N-trimethyltransferase PRDM2: 113078401, 113093926, 113095941, 113107771, 113111130; [histone H3]-lysine36 N-dimethyltransferase SETMAR: 113055357; [histone H3]-lysine4 N-trimethyltransferase MLL4: 113061939, 113061940, 113062164, 113069211, 113077794, 113099189, 113099201, 113114935, 113120015; [histone H3]-lysine36 N-dimethyltransferase NSD1: nsd1b (113038348), 113057599, 113070107, 113114008; [histone H3]-lysine27 N-trimethyltransferase EZH1: 113046841, 113097179; [histone H3]-lysine9 N-trimethyltransferase SETDB2: setdb2 (113044691); calmodulin-lysine N-methyltransferase: camkmt (113112799); [histone H4]-lysine20 N-methyltransferase PRDM6: 113052697, 113052839, 113106897; [histone H3]-lysine4 N-trimethyltransferase PRDM7/9: 113056290, 113111888; [histone H3]-lysine9 N-methyltransferase: 113097232, 113107828.
  Protein N6-methyl-L-lysine => Protein N6,N6-dimethyl-L-lysine. S-Adenosyl-L-methionine + Protein N6-methyl-L-lysine <=> S-Adenosyl-L-homocysteine + Protein N6,N6-dimethyl-L-lysine (R04866, EC 2.1.1.354, 2.1.1.355, 2.1.1.356, 2.1.1.357, 2.1.1.359, 2.1.1.360, 2.1.1.362, 2.1.1.370, 2.1.1.371, 2.1.1.60). Catalysed by [histone H3]-lysine4 N-trimethyltransferase ASH1L: 113059914, 113116331, ash1l; [histone H3]-lysine4 N-trimethyltransferase MLL1: 113058440, kmt2a; [histone H3]-lysine4 N-trimethyltransferase MLL2: 113065480, 113070551; [histone H3]-lysine4 N-trimethyltransferase MLL3: 113038829, kmt2ca, 113046088, 113066129; [histone H3]-lysine4 N-trimethyltransferase MLL5: kmt2e, 113061806; [histone H3]-lysine9 N-trimethyltransferase SUV39H: 113080156, 113093937, 113107270, 113107584, 113107647; [histone H3]-lysine9 N-trimethyltransferase EHMT: 113038793, ehmt1a, 113064116, 113074244, 113119902, 113119918; [histone H3]-lysine4 N-trimethyltransferase SETD1: 113045528, setd1a, 113047180, 113054558, 113078041, 113097050, setd1ba; [histone H3]-lysine36 N-trimethyltransferase: 113060209, setd2; [histone H3]-lysine36 N-dimethyltransferase NSD2: 113057066, 113057092, 113112843; [histone H3]-lysine4 N-dimethyltransferase / [histone H3]-lysine27 N-dimethyltransferase: nsd3, 113109774; [histone H3]-lysine4/36 N-trimethyltransferase SMYD: 113048748, 113060630, smyd3, smyd2b, smyd1a, 113102063, smyd1b, 113116905, smyd2a; [histone H3]-lysine79 N-trimethyltransferase: dot1l, 113064939, 113077116; [histone H4]-N-methyl-L-lysine20 N-methyltransferase: 113046445, 113047040, 113070223, 113118399; [histone H3]-lysine27 N-trimethyltransferase EZH2: ezh2, 113066022; [histone H3]-lysine9 N-trimethyltransferase PRDM2: 113078401, 113093926, 113095941, 113107771, 113111130; [histone H3]-lysine36 N-dimethyltransferase SETMAR: 113055357; [histone H3]-lysine4 N-trimethyltransferase MLL4: 113061939, 113061940, 113062164, 113069211, 113077794, 113099189, 113099201, 113114935, 113120015; [histone H3]-lysine36 N-dimethyltransferase NSD1: nsd1b, 113057599, 113070107, 113114008; [histone H3]-lysine27 N-trimethyltransferase EZH1: 113046841, 113097179; [histone H3]-lysine9 N-trimethyltransferase SETDB2: setdb2; calmodulin-lysine N-methyltransferase: camkmt; [histone H3]-lysine4 N-trimethyltransferase PRDM7/9: 113056290, 113111888.
  Protein N6,N6-dimethyl-L-lysine => Protein N6,N6,N6-trimethyl-L-lysine. S-Adenosyl-L-methionine + Protein N6,N6-dimethyl-L-lysine <=> S-Adenosyl-L-homocysteine + Protein N6,N6,N6-trimethyl-L-lysine (R04867, EC 2.1.1.354, 2.1.1.355, 2.1.1.356, 2.1.1.359, 2.1.1.360, 2.1.1.366, 2.1.1.60). Catalysed by [histone H3]-lysine4 N-trimethyltransferase ASH1L: 113059914, 113116331, ash1l; [histone H3]-lysine4 N-trimethyltransferase MLL1: 113058440, kmt2a; [histone H3]-lysine4 N-trimethyltransferase MLL2: 113065480, 113070551; [histone H3]-lysine4 N-trimethyltransferase MLL3: 113038829, kmt2ca, 113046088, 113066129; [histone H3]-lysine4 N-trimethyltransferase MLL5: kmt2e, 113061806; [histone H3]-lysine9 N-trimethyltransferase SUV39H: 113080156, 113093937, 113107270, 113107584, 113107647; [histone H3]-lysine9 N-trimethyltransferase EHMT: 113038793, ehmt1a, 113064116, 113074244, 113119902, 113119918; [histone H3]-N6,N6-dimethyl-lysine9 N-methyltransferase: 113060012, 113062169, 113077897, setdb1b (113116442), 113120007; [histone H3]-lysine4 N-trimethyltransferase SETD1: 113045528, setd1a, 113047180, 113054558, 113078041, 113097050, setd1ba; [histone H3]-lysine36 N-trimethyltransferase: 113060209, setd2; [histone H3]-lysine36 N-dimethyltransferase NSD2: 113057066, 113057092, 113112843; [histone H3]-lysine4 N-dimethyltransferase / [histone H3]-lysine27 N-dimethyltransferase: nsd3, 113109774; [histone H3]-lysine4/36 N-trimethyltransferase SMYD: 113048748, 113060630, smyd3, smyd2b, smyd1a, 113102063, smyd1b, 113116905, smyd2a; [histone H3]-lysine79 N-trimethyltransferase: dot1l, 113064939, 113077116; [histone H3]-lysine27 N-trimethyltransferase EZH2: ezh2, 113066022; [histone H3]-lysine9 N-trimethyltransferase PRDM2: 113078401, 113093926, 113095941, 113107771, 113111130; [histone H3]-lysine4 N-trimethyltransferase MLL4: 113061939, 113061940, 113062164, 113069211, 113077794, 113099189, 113099201, 113114935, 113120015; [histone H3]-lysine36 N-dimethyltransferase NSD1: nsd1b, 113057599, 113070107, 113114008; [histone H3]-lysine27 N-trimethyltransferase EZH1: 113046841, 113097179; [histone H3]-lysine9 N-trimethyltransferase SETDB2: setdb2; calmodulin-lysine N-methyltransferase: camkmt; [histone H3]-lysine4 N-trimethyltransferase PRDM7/9: 113056290, 113111888.
  N6,N6,N6-Trimethyl-L-lysine => (3S)-3-Hydroxy-N6,N6,N6-trimethyl-L-lysine. N6,N6,N6-Trimethyl-L-lysine + 2-Oxoglutarate + Oxygen <=> (3S)-3-Hydroxy-N6,N6,N6-trimethyl-L-lysine + Succinate + CO2 (R03451, EC 1.14.11.8). Catalysed by trimethyllysine dioxygenase: 113038284, 113063911.
  4-Trimethylammoniobutanal => 4-Trimethylammoniobutanoate. 4-Trimethylammoniobutanal + NAD+ + H2O <=> 4-Trimethylammoniobutanoate + NADH + H+ (R03283, EC 1.2.1.3, 1.2.1.47). Catalysed by aldehyde dehydrogenase (NAD+): 113038158, 113045885, 113047182, 113047186, aldh3a2b (113070070), aldh2.2 (113094266), aldh3a1 (113115132), aldh3a2a (113115133); aldehyde dehydrogenase family 9 member A1: aldh9a1b (113046048), 113069931, 113107227; aldehyde dehydrogenase family 7 member A1: aldh7a1.
  4-Trimethylammoniobutanoate => Carnitine. 4-Trimethylammoniobutanoate + 2-Oxoglutarate + Oxygen <=> Carnitine + Succinate + CO2 (R02397, EC 1.14.11.1). Catalysed by gamma-butyrobetaine dioxygenase: 113051502, 113052336, bbox1 (113106019).

Modules complete in this genome
  Lysine degradation, lysine => saccharopine => acetoacetyl-CoA (M00032)
